Histidine metabolism in Fibrella aestuarina BUZ 2
Subsystem of EMBL GEMs Fibrella aestuarina BUZ 2, a genome-scale metabolic model of Fibrella aestuarina BUZ 2. It holds 10 reactions and 11 genes.
The model file names no subsystems; reactions are grouped by the subsystem or pathway that their identifiers have in BiGG, VMH, KEGG or MetaCyc, so a group may be only a fragment of its pathway.

1. Phosphoribosylpyrophosphate synthetase (PRPPS), EC 2.7.6.1
   ATP + Alpha-D-Ribose 5-phosphate <-> AMP + H+ + 5-Phospho-alpha-D-ribose 1-diphosphate  (cytosol)
   Genes: WP_015331940.1 or WP_015334532.1

2. ATP phosphoribosyltransferase (ATPPRT), EC 2.4.2.17
   ATP + 5-Phospho-alpha-D-ribose 1-diphosphate -> Diphosphate + 1-(5-Phosphoribosyl)-ATP  (cytosol)
   Genes: WP_015330847.1

3. Phosphoribosyl-ATP pyrophosphatase (PRATPP), EC 3.6.1.31
   H2O + 1-(5-Phosphoribosyl)-ATP -> H+ + Diphosphate + 1-(5-Phosphoribosyl)-AMP  (cytosol)
   Genes: WP_015330846.1 or WP_085950717.1

4. Phosphoribosyl-AMP cyclohydrolase (PRAMPC), EC 3.5.4.19
   H2O + 1-(5-Phosphoribosyl)-AMP -> 1-(5-Phosphoribosyl)-5-[(5-phosphoribosylamino)methylideneamino]imidazole-4-carboxamide  (cytosol)
   Genes: WP_015330846.1 or WP_085950717.1

5. 1-(5-phosphoribosyl)-5-[(5-phosphoribosylamino)methylideneamino)imidazole-4-carboxamide isomerase (PRMICI), EC 5.3.1.16
   1-(5-Phosphoribosyl)-5-[(5-phosphoribosylamino)methylideneamino]imidazole-4-carboxamide <-> 5-[(5-phospho-1-deoxyribulos-1-ylamino)methylideneamino]-1-(5-phosphoribosyl)imidazole-4-carboxamide  (cytosol)
   Genes: WP_015334058.1

6. Imidazole-glycerol-3-phosphate synthase (IG3PS), EC 4.1.3.-
   L-Glutamine + 5-[(5-phospho-1-deoxyribulos-1-ylamino)methylideneamino]-1-(5-phosphoribosyl)imidazole-4-carboxamide -> 5-Amino-1-(5-Phospho-D-ribosyl)imidazole-4-carboxamide + D-erythro-1-(Imidazol-4-yl)glycerol 3-phosphate + L-Glutamate + H+  (cytosol)
   Genes: WP_015334056.1

7. Imidazoleglycerol-phosphate dehydratase (IGPDH), EC 4.2.1.19
   D-erythro-1-(Imidazol-4-yl)glycerol 3-phosphate -> H2O + 3-(Imidazol-4-yl)-2-oxopropyl phosphate  (cytosol)
   Genes: WP_015331813.1

8. Histidinol-phosphate transaminase (HSTPT), EC 2.6.1.9
   L-Glutamate + 3-(Imidazol-4-yl)-2-oxopropyl phosphate -> 2-Oxoglutarate + L-Histidinol phosphate  (cytosol)
   Genes: WP_015329187.1 or WP_015332805.1

9. Histidinol-phosphatase (HISTP), EC 3.1.3.15
   H2O + L-Histidinol phosphate -> L-Histidinol + Phosphate  (cytosol)
   Genes: WP_015330570.1 or WP_015331813.1

10. Histidinol dehydrogenase (HISTD), EC 1.1.1.23
   H2O + L-Histidinol + 2 Nicotinamide adenine dinucleotide -> 3 H+ + L-Histidine + 2 Nicotinamide adenine dinucleotide - reduced  (cytosol)
   Genes: WP_015330846.1

Genes: WP_015330847.1, WP_015330846.1, WP_015330570.1, WP_015331813.1, WP_015329187.1, WP_015332805.1, WP_015334056.1, WP_085950717.1, WP_015334058.1, WP_015331940.1, WP_015334532.1